Organism: Thalassobius vesicularis. Proteins placed by automatic annotation (unreviewed entries).

Sub-pathway: UDP from UMP (UMPK route)
Step 1 of 1: UMP kinase (EC 2.7.4.22). Genes: pyrH (E7681_08240, A0A4S3MAY0)
  UMP + ATP = UDP + ADP [RHEA:24400]

Sub-pathway: CTP from UDP
Step 2 of 2: CTP synthase (glutamine hydrolyzing) (EC 6.3.4.2). Genes: pyrG (E7681_04590, A0A4S3MAY8)
  UTP + L-glutamine + ATP + H2O = CTP + L-glutamate + ADP + phosphate + 2 H(+) [RHEA:26426]
  L-glutamine + H2O = L-glutamate + NH4(+) [RHEA:15889]
  UTP + NH4(+) + ATP = CTP + ADP + phosphate + 2 H(+) [RHEA:16597]

Pathway: CTP biosynthesis via de novo pathway (pyrimidine metabolism) in Thalassobius vesicularis.
